Pathway: Sulfur relay system - Epilithonimonas vandammei
KEGG pathway eva04122
Organism: Epilithonimonas vandammei (Prokaryotes > Bacteria > Bacteroidota > Epilithonimonas)
Genes are placed on KEGG's reference pathway by orthology. The organism may not use every step.
Only part of this genome's gene assignments is listed here.
Class: Genetic Information Processing > Folding, sorting and degradation

[Genes]
- mnmA (EIB75_11115): tRNA-uridine 2-sulfurtransferase [K00566; EC 2.8.1.13]
- moaA (EIB75_06635): GTP 3',8-cyclase [K03639; EC 4.1.99.22]
